Gut microbiome atlas model msp_0306: Fructose and mannose metabolism
Organism: Firmicutes bacterium CAG:176 (metagenomic species pangenome msp_0306)
5 reactions.
The model file names no subsystems; reactions are grouped by the subsystem or pathway that their identifiers have in BiGG, VMH, KEGG or MetaCyc, so a group may be only a fragment of its pathway.

1. L-Fuculose-1-phosphate lactaldehyde-lyase (rxn01620), EC 4.1.2.17
   L-Fuculose1-phosphate <-> Glycerone-phosphate + L-Lactaldehyde  (cytosol)

2. Protein-N(pai)-phosphohistidine:sugar N(pai)-phosphotransferase (rxn06201), EC 2.7.1.69
   H+ + D-Mannose + Protein N-pros-phosphohistidine -> D-mannose-6-phosphate + Protein histidine  (cytosol)

3. D-Mannose 6-phosphate 1,6-phosphomutase (rxn01329), EC 5.4.2.8
   D-mannose-6-phosphate <-> D-Mannose1-phosphate  (cytosol)

4. Protein-N(pai)-phosphohistidine:sugar N(pai)-phosphotransferase (rxn06348), EC 2.7.1.69
   H+ + D-Fructose + Protein N-pros-phosphohistidine -> D-fructose-1-phosphate + Protein histidine  (cytosol)

5. D-Fructose 1-phosphate D-glyceraldehyde-3-phosphate-lyase (rxn01870), EC 4.1.2.13
   D-fructose-1-phosphate -> Glycerone-phosphate + D-Glyceraldehyde  (cytosol)